One subsystem of Path2Models BMID000000142656, a genome-scale metabolic model of Advenella kashmirensis (strain DSM 17095 / LMG 22695 / WT001): 25 reactions and 14 genes.
The model assigns no subsystems; reactions are grouped by the KEGG pathway of their KEGG reaction, so a group may be only a fragment of its pathway. Arrows are two-way because the pipeline did not curate directions.

- H(+) + NADH(2-) + folate <-> dihydrofolate(2-) + NAD(+) in the intracellular. dihydrofolate:NAD+ oxidoreductase (EC 1.5.1.3), encoded by TKWG_20480.
- H(+) + NADH(2-) + dihydrofolate(2-) <-> (6S)-5,6,7,8-tetrahydrofolate + NAD(+) in the intracellular. 5,6,7,8-tetrahydrofolate:NAD+ oxidoreductase (EC 1.5.1.3), encoded by TKWG_20480.
- 2 H(+) + 2 NADH(2-) + folate <-> (6S)-5,6,7,8-tetrahydrofolate + 2 NAD(+) in the intracellular. 5,6,7,8-tetrahydrofolate:NAD+ oxidoreductase (EC 1.5.1.3), encoded by TKWG_20480.
- H(+) + dihydrofolate(2-) + NADPH <-> NADP(+) + (6S)-5,6,7,8-tetrahydrofolate in the intracellular. 5,6,7,8-tetrahydrofolate:NADP+ oxidoreductase (EC 1.5.1.3), encoded by TKWG_20480.
- H(+) + NADPH + folate <-> dihydrofolate(2-) + NADP(+) in the intracellular. dihydrofolate:NADP+ oxidoreductase (EC 1.5.1.3), encoded by TKWG_20480.
- H(+) + dihydrofolate(2-) + ADP + phosphate <-> ATP + L-glutamate + 7,8-dihydropteroate in the intracellular. 7,8-dihydropteroate:L-glutamate ligase (ADP-forming) (EC 6.3.2.12, 6.3.2.17), encoded by TKWG_11525.
- 2-Amino-4-hydroxy-6-hydroxymethyl-7,8-dihydropteridine diphosphate + 4-aminobenzoate <-> diphosphate(3-) + 7,8-dihydropteroate in the intracellular. 2-amino-4-hydroxy-6-hydroxymethyl-7,8-dihydropteridine-diphosphate:4-aminobenzoate 2-amino-4-hydroxydihydropteridine-6-methenyltransferase (EC 2.5.1.15), encoded by TKWG_08520.
- H2O + 7,8-dihydropteroate <-> 4-aminobenzoate + 2-amino-6-(hydroxymethyl)-7,8-dihydropteridin-4-ol in the intracellular. 2-amino-4-hydroxy-6-hydroxymethyl-7,8-dihydropteridine:4-aminobenzoate 2-amino-4-hydroxydihydropteridine-6-methenyltransferase (EC 2.5.1.15), encoded by TKWG_08520.
- H(+) + 2-Amino-4-hydroxy-6-hydroxymethyl-7,8-dihydropteridine diphosphate + AMP <-> ATP + 2-amino-6-(hydroxymethyl)-7,8-dihydropteridin-4-ol in the intracellular. ATP:2-amino-4-hydroxy-6-hydroxymethyl-7,8-dihydropteridine 6'-pyrophosphotransferase (EC 2.7.6.3), encoded by TKWG_08265.
- 7,8-dihydroneopterin <-> glycolaldehyde + 2-amino-6-(hydroxymethyl)-7,8-dihydropteridin-4-ol in the intracellular. 2-amino-4-hydroxy-6-(D-erythro-1,2,3-trihydroxypropyl)-7,8-dihydropteridine glycolaldehyde-lyase (EC 4.1.2.25), encoded by TKWG_22845.
- H(+) + pyruvate + 4-aminobenzoate <-> 4-amino-4-deoxychorismate(1-) in the intracellular. 4-amino-4-deoxychorismate pyruvate-lyase (EC 4.1.3.38), encoded by TKWG_19155.
- chorismate(2-) + L-glutamine zwitterion <-> 4-amino-4-deoxychorismate(1-) + L-glutamate in the intracellular. chorismate:L-glutamine aminotransferase (EC 2.6.1.85), encoded by TKWG_19155.
- Tetrahydrofolyl-[Glu](n) + ATP + L-glutamate <-> Tetrahydrofolyl-[Glu](n) + ADP + phosphate in the intracellular. Tetrahydrofolyl-[Glu](n):L-glutamate gamma-ligase (ADP-forming) (EC 6.3.2.17), encoded by TKWG_11525.
- ATP + (6S)-5,6,7,8-tetrahydrofolate + L-glutamate <-> a tetrahydrofolate-glutamate + ADP + phosphate in the intracellular. Tetrahydrofolate:L-glutamate gamma-ligase (ADP-forming) (EC 6.3.2.17), encoded by TKWG_11525.
- H2O + GTP <-> diphosphate(3-) + cyclic pyranopterin monophosphate hydrate in the intracellular. GTP 8,9-lyase (cyclic pyranopterin monophosphate-forming) (EC 4.1.99.18), encoded by TKWG_06850 or TKWG_06890.
- cyclic pyranopterin monophosphate hydrate + 2 a sulfur acceptor <-> Molybdopterin in the intracellular. R09395, encoded by TKWG_06880 or TKWG_06885.
- 2 H(+) + 2 NADPH + folate <-> 2 NADP(+) + (6S)-5,6,7,8-tetrahydrofolate in the intracellular. 5,6,7,8-tetrahydrofolate:NADP+ oxidoreductase (EC 1.5.1.3), encoded by TKWG_20480.
- 3 H(+) + 7-cyano-7-deazaguanine + 2 NADPH <-> 7-ammoniomethyl-7-deazaguanine + 2 NADP(+) in the intracellular. 7-aminomethyl-7-carbaguanine:NADP+ oxidoreductase (EC 1.7.1.13), encoded by TKWG_22855.
- H(+) + H2O + GTP <-> Formamidopyrimidine nucleoside triphosphate in the intracellular. GTP 8,9-hydrolase (EC 3.5.4.16), encoded by TKWG_15385.
- H2O + Formamidopyrimidine nucleoside triphosphate <-> 2 H(+) + formate + triaminopyrimidine triphosphate in the intracellular. formamidopyrimidine nucleoside triphosphate amidohydrolase (EC 3.5.4.16), encoded by TKWG_15385.
- H(+) + triaminopyrimidine triphosphate <-> 2,5-Diamino-6-(5'-triphosphoryl-3',4'-trihydroxy-2'-oxopentyl)- amino-4-oxopyrimidine in the intracellular. 2,5-Diaminopyrimidine nucleoside triphosphate mutase (EC 3.5.4.16), encoded by TKWG_15385.
- H(+) + H2O + 7,8-dihydroneopterin 3'-triphosphate(4-) <-> 2,5-Diamino-6-(5'-triphosphoryl-3',4'-trihydroxy-2'-oxopentyl)- amino-4-oxopyrimidine in the intracellular. 2-Amino-4-hydroxy-6-(erythro-1,2,3-trihydroxypropyl) dihydropteridine triphosphate hydrolase (EC 3.5.4.16), encoded by TKWG_15385.
- H(+) + H2O + 7-cyano-7-deazaguanine + ADP + phosphate <-> NH4(+) + ATP + 7-carboxy-7-deazaguanine in the intracellular. 7-carboxy-7-carbaguanine:ammonia ligase (ADP-forming) (EC 6.3.4.20), encoded by TKWG_22295.
- H(+) + triphosphate(4-) + 6-pyruvoyl-5,6,7,8-tetrahydropterin <-> H(+) + 7,8-dihydroneopterin 3'-triphosphate(4-) in the intracellular. 2-amino-4-hydroxy-6-(erythro-1,2,3-trihydroxypropyl) dihydropteridine triphosphate lyase (EC 4.2.3.12), encoded by TKWG_16300.
- H(+) + H2O + 7,8-dihydroneopterin 3'-triphosphate(4-) <-> 2 H(+) + 6-carboxy-5,6,7,8-tetrahydropterin + triphosphate(4-) + acetaldehyde in the intracellular. 7,8-dihydroneopterin 3'-triphosphate acetaldehyde-lyase (6-carboxy-5,6,7,8-tetrahydropterin and triphosphate-forming) (EC 4.1.2.50), encoded by TKWG_16300.

Genes: TKWG_20480, TKWG_19155, TKWG_11525, TKWG_08520, TKWG_08265, TKWG_22845, TKWG_15385, TKWG_16300, TKWG_06850, TKWG_06890, TKWG_06880, TKWG_06885, TKWG_22295, TKWG_22855

Subsystem: Folate biosynthesis